Polypeptide chain elongation in Flavobacterium degerlachei

Class: Protein biosynthesis. Proteins placed by automatic annotation (unreviewed entries).

Other members. Genes: efp (SAMN05444338_10387, A0A1H2U425)
